stachyose biosynthesis

Organism: Zea mays Oh7B
Source: MaizeGDB_E2P2_Oh7B E2P2 pathway table (computationally predicted pathway/genome database)

Reactions in order:
1. UDP-α-D-galactose + myo-inositol => H+ + galactinol + UDP (EC 2.4.1.123; 2.4.1.123-RXN)
   enzyme: inositol 3-alpha-galactosyltransferase, encoded by Zm00038ab015680, Zm00038ab338750, Zm00038ab412350
2. galactinol + sucrose => myo-inositol + raffinose (EC 2.4.1.82; 2.4.1.82-RXN)
   enzyme: galactinol--sucrose galactosyltransferase, encoded by Zm00038ab006250, Zm00038ab063660, Zm00038ab081230, Zm00038ab081240, Zm00038ab125530, Zm00038ab288080, Zm00038ab310010
3. galactinol + raffinose => myo-inositol + stachyose (EC 2.4.1.67; 2.4.1.67-RXN)
   no enzyme is linked to this step in the database

Genes (10): Zm00038ab015680, Zm00038ab338750, Zm00038ab412350, Zm00038ab006250, Zm00038ab063660, Zm00038ab081230, Zm00038ab081240, Zm00038ab125530, Zm00038ab288080, Zm00038ab310010

Identifier: PWY-5337
Synonyms: raffinose biosynthesis
Pathway class: Oligosaccharide Biosynthesis
Evidence in the reference record: experimental
References: PMID 10334866, 11115877, 11846875, 15474032

Summary (from the reference record of this pathway):
General Information: Stachyose and raffinose are two members of the so-called 'raffinose series' of sucrosyl oligosaccharides (also known as raffinose family oligosaccharides, RFOs). Sucrosyl oligosaccharides represent a large portion of primary oligosaccharides in plants (defined as oligosaccharides synthesized by the action of a glycosyl transferase that mediates the transfer of a glycopyranosyl residue to either the glucopyranosyl or fructofuranosyl moiety of sucrose. They are differentiated from secondary oligosaccharides which are generated by the hydrolysis of higher oligosaccharides, polysaccharides or heterosides. For review, see ). Members of the raffinose series occur at least in traces in each plant family; it is one of the most widespread sucrosyl oligosaccharide series in flowering plants and might even be ubiquitous (see for review). This series comprises raffinose, stachyose, verbascose,ajugose (see also ajugose biosynthesis I (galactinol-dependent)) as well as several other compounds with a higher degree of polymerization (DP; the highest is a nonasaccharide; none of these higher-DP oligosaccharides in the series have not yet been named). The sugars of this series consist of α1,6-linked chains of D-galactose attached to the 6-glucosyl position of sucrose. They are synthesized in leaves, roots and tubers. Raffinose is usually found in all parts of the plants including seeds, unless another sucrosyl oligosaccharide series prevails. Stachyose is often the main oligosaccharide in storage organs although variations occur between species. Functionally, these soluble carbohydrates are used for carbon transport and storage by the plant, although they have also been reported as possibly acting as protective agents during maturation of drying seeds and during cold stress [PMID 12223781, 11115899]. Sugars of this series have long been considered as undesirable non-digestible factors that promote flatulence. Recently, however, it has been suggested that they might have beneficial effects on the gut microflora. Moreover, they have been suggested for non-food applications (organ preservation) [PMID 11308150]. Enzymes of the pathway: The first step of the biosynthesis starts with the formation of the unusual galactosyl donor galactinol. The enzyme allowing the formation of this compound is galactinol synthase, which catalyzes the transfer of a galactosyl residue from UDP-galactose onto myo-inositol [UDP-galactose:myo-inositol (1-α-D) galactosyltransferase]. Several enzymes with this activity have been characterized and purified. The only known function of galactinol is in the biosynthesis of RFOs; it has therefore been postulated that galactinol synthase might be the committed and regulatory step for the synthesis of these compounds. The following step consists in the transfer of galactosyl units from galactinol to sucrose to form raffinose, the first RFO of the series. The enzyme catalyzing this reaction is known as raffinose synthase (galactinol:sucrose 6-galactosyltransferase). Stachyose is formed by the additional incorporation of a galactosyl unit to raffinose by a stachyose synthase (galactinol:raffinose 6-galactosyltransferase).
